A KEGG organism pathway
Organism: Thermodesulfovibrio obliviosus (Prokaryotes > Bacteria > Nitrospirota > Thermodesulfovibrio)
Genes are placed on KEGG's reference pathway by orthology. The organism may not use every step.
Only part of this genome's gene assignments is listed here.

[Reaction sequence 1]
1. Phosphoenolpyruvate + D-Erythrose 4-phosphate => 2-Dehydro-3-deoxy-D-arabino-heptonate 7-phosphate. Phosphoenolpyruvate + D-Erythrose 4-phosphate + H2O <=> 2-Dehydro-3-deoxy-D-arabino-heptonate 7-phosphate + Orthophosphate (R01826, EC 2.5.1.54). Catalysed by 3-deoxy-7-phosphoheptulonate synthase: aroF (V4D31_08810).
2. 2-Dehydro-3-deoxy-D-arabino-heptonate 7-phosphate => 3-Dehydroquinate. 2-Dehydro-3-deoxy-D-arabino-heptonate 7-phosphate <=> 3-Dehydroquinate + Orthophosphate (R03083, EC 4.2.3.4). Catalysed by 3-dehydroquinate synthase: aroB (V4D31_00410).
3. 3-Dehydroquinate <=> 3-Dehydroshikimate. 3-Dehydroquinate <=> 3-Dehydroshikimate + H2O (R03084, EC 4.2.1.10). Catalysed by 3-dehydroquinate dehydratase I: aroD (V4D31_00875).
4. 3-Dehydroshikimate <=> Shikimate. Shikimate + NADP+ <=> 3-Dehydroshikimate + NADPH + H+ (R02413, EC 1.1.1.25). Catalysed by shikimate dehydrogenase: aroE (V4D31_07865).
5. Shikimate => Shikimate 3-phosphate. ATP + Shikimate <=> ADP + Shikimate 3-phosphate (R02412, EC 2.7.1.71). Catalysed by shikimate kinase: V4D31_00415.
6. Shikimate 3-phosphate <=> 5-O-(1-Carboxyvinyl)-3-phosphoshikimate. Phosphoenolpyruvate + Shikimate 3-phosphate <=> Orthophosphate + 5-O-(1-Carboxyvinyl)-3-phosphoshikimate (R03460, EC 2.5.1.19). Catalysed by 3-phosphoshikimate 1-carboxyvinyltransferase: aroA (V4D31_08620).
7. 5-O-(1-Carboxyvinyl)-3-phosphoshikimate => Chorismate. 5-O-(1-Carboxyvinyl)-3-phosphoshikimate <=> Chorismate + Orthophosphate (R01714, EC 4.2.3.5). Catalysed by chorismate synthase: aroC (V4D31_04980).

[Reaction sequence 2 (genes listed for only part of it)]
1. Chorismate => Anthranilate. Chorismate + Ammonia <=> Anthranilate + Pyruvate + H2O (R00985, EC 4.1.3.27). Catalysed by anthranilate synthase component I: trpE (V4D31_06690); anthranilate synthase component II: V4D31_06685. Alternatively: Chorismate + L-Glutamine <=> Anthranilate + Pyruvate + L-Glutamate (R00986, EC 4.1.3.27). Catalysed by anthranilate synthase component I: trpE; anthranilate synthase component II: V4D31_06685.
2. Anthranilate <=> N-(5-Phospho-D-ribosyl)anthranilate. Reaction R01073.
3. N-(5-Phospho-D-ribosyl)anthranilate <=> 1-(2-Carboxyphenylamino)-1-deoxy-D-ribulose 5-phosphate (R03509, EC 5.3.1.24). Catalysed by phosphoribosylanthranilate isomerase: V4D31_05180.
4. 1-(2-Carboxyphenylamino)-1-deoxy-D-ribulose 5-phosphate <=> Indoleglycerol phosphate. 1-(2-Carboxyphenylamino)-1-deoxy-D-ribulose 5-phosphate <=> Indoleglycerol phosphate + CO2 + H2O (R03508, EC 4.1.1.48). Catalysed by indole-3-glycerol phosphate synthase: trpC (V4D31_00035).
5. Indoleglycerol phosphate <=> L-Tryptophan. L-Serine + Indoleglycerol phosphate <=> L-Tryptophan + D-Glyceraldehyde 3-phosphate + H2O (R02722, EC 4.2.1.20). Catalysed by tryptophan synthase alpha chain: trpA (V4D31_07685).

[Further reactions]
- Chorismate <=> Prephenate (R01715, EC 5.4.99.5). Catalysed by chorismate mutase / prephenate dehydratase: pheA (V4D31_08820).
- Prephenate => Phenylpyruvate. Prephenate <=> Phenylpyruvate + H2O + CO2 (R01373, EC 4.2.1.51). Catalysed by chorismate mutase / prephenate dehydratase: pheA.
- Phenylpyruvate <=> L-Phenylalanine. L-Phenylalanine + 2-Oxoglutarate <=> Phenylpyruvate + L-Glutamate (R00694, EC 2.6.1.1, 2.6.1.9). Catalysed by aspartate aminotransferase: V4D31_08435; histidinol-phosphate aminotransferase: hisC (V4D31_05910), hisC (V4D31_08815).
- 3-(4-Hydroxyphenyl)pyruvate <=> L-Tyrosine. L-Tyrosine + 2-Oxoglutarate <=> 3-(4-Hydroxyphenyl)pyruvate + L-Glutamate (R00734, EC 2.6.1.1, 2.6.1.9). Catalysed by aspartate aminotransferase: V4D31_08435; histidinol-phosphate aminotransferase: hisC.
- L-Arogenate => L-Phenylalanine. L-Arogenate <=> L-Phenylalanine + H2O + CO2 (R00691, EC 4.2.1.51). Catalysed by chorismate mutase / prephenate dehydratase: pheA.
- Indoleglycerol phosphate <=> Indole. Indoleglycerol phosphate <=> Indole + D-Glyceraldehyde 3-phosphate (R02340, EC 4.2.1.20). Catalysed by tryptophan synthase alpha chain: trpA.
- Indole => L-Tryptophan. L-Serine + Indole <=> L-Tryptophan + H2O (R00674, EC 4.2.1.20). Catalysed by tryptophan synthase alpha chain: trpA.

Name of this pathway: Phenylalanine, tyrosine and tryptophan biosynthesis - Thermodesulfovibrio obliviosus
KEGG pathway tob00400
Class: Metabolism > Amino acid metabolism

[Modules complete in this genome]
- Shikimate pathway, phosphoenolpyruvate + erythrose-4P => chorismate (M00022)
- Tryptophan biosynthesis, chorismate => tryptophan (M00023)
